FAD biosynthesis in Corallococcus sicarius

Class: Cofactor biosynthesis. Proteins placed by automatic annotation (unreviewed entries).

Sub-pathway: FAD from FMN
Step 1 of 1: FAD synthase (EC 2.7.7.2); riboflavin kinase (EC 2.7.1.26). Genes: D7X12_33195 (A0A3A8MV00)
  FMN + ATP + H(+) = FAD + diphosphate [RHEA:17237]
  riboflavin + ATP = FMN + ADP + H(+) [RHEA:14357]
